# Valine, leucine and isoleucine degradation - Firmicutes bacterium ASF500
KEGG pathway fbs00280
Organism: Firmicutes bacterium ASF500 (Prokaryotes > Bacteria > other Bacillota > unclassified Bacillota)
The steps and any description are KEGG's general ones. This genome's genes are matched to them by orthology.
Only part of this genome's gene assignments is listed here.
Class: Metabolism > Amino acid metabolism

[Reactions]
- L-Leucine <=> 4-Methyl-2-oxopentanoate. L-Leucine + 2-Oxoglutarate <=> 4-Methyl-2-oxopentanoate + L-Glutamate (R01090, EC 2.6.1.42). Catalysed by branched-chain amino acid aminotransferase: ilvK (N510_002483).
- (S)-2-Methylbutanoyl-CoA => 2-Methylbut-2-enoyl-CoA. (S)-2-Methylbutanoyl-CoA + Acceptor <=> 2-Methylbut-2-enoyl-CoA + Reduced acceptor (R03172, EC 1.3.8.1). Catalysed by butyryl-CoA dehydrogenase: bcd (N510_002771).
- Acetyl-CoA <=> Acetoacetyl-CoA. 2 Acetyl-CoA <=> CoA + Acetoacetyl-CoA (R00238, EC 2.3.1.9). Catalysed by acetyl-CoA C-acetyltransferase: thlA (N510_002248).
- 2-Methylpropanoyl-CoA => 2-Methylprop-2-enoyl-CoA. 2-Methylpropanoyl-CoA + Acceptor <=> 2-Methylprop-2-enoyl-CoA + Reduced acceptor (R02661, EC 1.3.8.1). Catalysed by butyryl-CoA dehydrogenase: bcd.
- (S)-Methylmalonate semialdehyde => Methylmalonate. (S)-Methylmalonate semialdehyde + NAD+ + H2O <=> Methylmalonate + NADH + H+ (R03869, EC 1.2.1.3). Catalysed by aldehyde dehydrogenase (NAD+): aldH1 (N510_001122).
- L-Valine <=> 3-Methyl-2-oxobutanoic acid. L-Valine + 2-Oxoglutarate <=> 3-Methyl-2-oxobutanoic acid + L-Glutamate (R01214, EC 2.6.1.42). Catalysed by branched-chain amino acid aminotransferase: ilvK.
- L-Isoleucine <=> (S)-3-Methyl-2-oxopentanoic acid. L-Isoleucine + 2-Oxoglutarate <=> (S)-3-Methyl-2-oxopentanoic acid + L-Glutamate (R02199, EC 2.6.1.42). Catalysed by branched-chain amino acid aminotransferase: ilvK.
